Organism: Sarcina JB2, genome GCF_015708635.1 (Clostridia); 1 of 18 orthologous groups of one pathway present.

- TraF, Type IV secretion/DNA transfer system protease TraF (COG4959): HH195_RS01750 (WP_055258126.1, 178 aa)
Not found in this genome: VirB1 (COG6031), VirB2 (COG3838), VirB3 (COG3702), VirB4 (COG3451), VirB5 (COG6032), VirB6 (COG3704), VirB7 (COG6033), VirB8 (COG3736), VirB9 (COG3504), VirB10 (COG2948), VirB11 (COG0630), VirD2 (COG3843), VirD4 (COG3505), VirJ (COG3946), TrbD (COG5268), TrbF (COG3701), TrbL (COG3846)

Pathway or system: Type IV secretion system.
